Phenylalanine metabolism - Pseudoxanthomonas suwonensis 11-1
KEGG pathway psu00360
Organism: Pseudoxanthomonas suwonensis 11-1 (Prokaryotes > Bacteria > other Gammaproteobacteria > Pseudoxanthomonas)
Genes are placed on KEGG's reference pathway by orthology. The organism may not use every step.
Class: Metabolism > Amino acid metabolism

Reactions
* trans-Cinnamate => cis-3-(3-Carboxyethenyl)-3,5-cyclohexadiene-1,2-diol. trans-Cinnamate + Oxygen + NADH + H+ <=> cis-3-(3-Carboxyethenyl)-3,5-cyclohexadiene-1,2-diol + NAD+ (R06783, EC 1.14.12.19). Catalysed by 3-phenylpropionate/trans-cinnamate dioxygenase ferredoxin component: Psesu_1094.
* 2-Hydroxy-2,4-pentadienoate => 4-Hydroxy-2-oxopentanoate. 2-Hydroxy-2,4-pentadienoate + H2O <=> 4-Hydroxy-2-oxopentanoate (R02601, EC 4.2.1.80). Catalysed by 2-keto-4-pentenoate hydratase: Psesu_0023.
* Phenylpropanoate => cis-3-(Carboxy-ethyl)-3,5-cyclo-hexadiene-1,2-diol. Phenylpropanoate + Oxygen + NADH + H+ <=> cis-3-(Carboxy-ethyl)-3,5-cyclo-hexadiene-1,2-diol + NAD+ (R06782, EC 1.14.12.19). Catalysed by 3-phenylpropionate/trans-cinnamate dioxygenase ferredoxin component: Psesu_1094.
* Phenylpyruvate <=> L-Phenylalanine. L-Phenylalanine + 2-Oxoglutarate <=> Phenylpyruvate + L-Glutamate (R00694, EC 2.6.1.57, 2.6.1.9). Catalysed by histidinol-phosphate aminotransferase: Psesu_1735, Psesu_1818; aromatic-amino-acid transaminase: Psesu_0039.
* D-Phenylalanine => Phenylpyruvate. D-Phenylalanine + H2O + Quinone <=> Phenylpyruvate + Ammonia + Hydroquinone (R01374, EC 1.4.5.1). Catalysed by D-amino-acid dehydrogenase: Psesu_0291, Psesu_2211.
* Phenylpyruvate => 2-Hydroxyphenylacetate. Phenylpyruvate + Oxygen <=> 2-Hydroxyphenylacetate + CO2 (R01372, EC 1.13.11.27). Catalysed by 4-hydroxyphenylpyruvate dioxygenase: Psesu_2516.
* L-Phenylalanine => 2-Phenylacetamide. L-Phenylalanine + Oxygen <=> 2-Phenylacetamide + CO2 (R00698, EC 1.11.1.21). Catalysed by catalase-peroxidase: Psesu_1006.
* L-Phenylalanine => L-Tyrosine. Tetrahydrobiopterin + L-Phenylalanine + Oxygen <=> Dihydrobiopterin + L-Tyrosine + H2O (R01795, EC 1.14.16.1). Catalysed by phenylalanine-4-hydroxylase: Psesu_0042.
